A KEGG organism pathway
Organism: Paraburkholderia terrae (Prokaryotes > Bacteria > Betaproteobacteria > Paraburkholderia)
Projected from a reference pathway through KEGG orthologs, so not all of it need apply to this organism.

[Reaction sequence 1]
Step 1: Choline => Betaine aldehyde. Choline + Acceptor <=> Betaine aldehyde + Reduced acceptor (R01025, EC 1.1.99.1). Catalysed by choline dehydrogenase: betA (C2L65_21355), betA (C2L65_30280).
Step 2: Betaine aldehyde => Betaine. Betaine aldehyde + NAD+ + H2O <=> Betaine + NADH + 2 H+ (R02565, EC 1.2.1.8). Catalysed by betaine-aldehyde dehydrogenase: C2L65_21360. Alternatively: Betaine aldehyde + NADP+ + H2O <=> Betaine + NADPH + 2 H+ (R02566, EC 1.2.1.8). Catalysed by betaine-aldehyde dehydrogenase: C2L65_21360.

[Reaction sequence 2 (genes listed for only part of it)]
Step 1: Tetrahydrofolate <=> 5,10-Methylenetetrahydrofolate. 5,10-Methylenetetrahydrofolate + Glycine + H2O <=> Tetrahydrofolate + L-Serine (R00945, EC 2.1.2.1). Catalysed by glycine hydroxymethyltransferase: glyA (C2L65_12655), glyA (C2L65_21415), glyA (C2L65_24315), glyA (C2L65_26260), glyA (C2L65_30940).
Step 2: 5,10-Methylenetetrahydrofolate <=> 5,10-Methenyltetrahydrofolate. 5,10-Methylenetetrahydrofolate + NADP+ <=> 5,10-Methenyltetrahydrofolate + NADPH (R01220, EC 1.5.1.5). Catalysed by methylenetetrahydrofolate dehydrogenase (NADP+) / methenyltetrahydrofolate cyclohydrolase: C2L65_05570, C2L65_26300.
Step 3: 5,10-Methenyltetrahydrofolate <=> 10-Formyltetrahydrofolate. 5,10-Methenyltetrahydrofolate + H2O <=> 10-Formyltetrahydrofolate + H+ (R01655, EC 3.5.4.9). Catalysed by methylenetetrahydrofolate dehydrogenase (NADP+) / methenyltetrahydrofolate cyclohydrolase: C2L65_05570, C2L65_26300.
Step 4: 10-Formyltetrahydrofolate <=> Tetrahydrofolate. Reaction R00943. No gene is listed for this step.

[Reaction sequence 3 (genes listed for only part of it)]
Step 1: L-Methionine => S-Adenosyl-L-methionine. Orthophosphate + Diphosphate + S-Adenosyl-L-methionine <=> ATP + L-Methionine + H2O (R00177, EC 2.5.1.6). Catalysed by S-adenosylmethionine synthetase: C2L65_00375.
Step 2: S-Adenosyl-L-methionine => S-Adenosyl-L-homocysteine. S-Adenosyl-L-methionine + DNA cytosine <=> S-Adenosyl-L-homocysteine + 5-Methylcytosine in DNA (R04858, EC 2.1.1.37). Catalysed by DNA (cytosine-5)-methyltransferase 1: C2L65_00715, C2L65_11170, C2L65_25300.
Step 3: S-Adenosyl-L-homocysteine => L-Homocysteine. S-Adenosyl-L-homocysteine + H2O <=> Adenosine + L-Homocysteine (R00192, EC 3.13.2.1). Catalysed by adenosylhomocysteinase: C2L65_15165.
Step 4: L-Serine + L-Homocysteine => L-Cystathionine. Reaction R01290. No gene is listed for this step.

[Further reactions]
5-Methyltetrahydrofolate <=> Tetrahydrofolate. 5-Methyltetrahydrofolate + L-Homocysteine <=> Tetrahydrofolate + L-Methionine (R00946, EC 2.1.1.13). Catalysed by 5-methyltetrahydrofolate--homocysteine methyltransferase: C2L65_01045, C2L65_01050.
Tetrahydrofolate <=> 5,10-Methylenetetrahydrofolate. [Protein]-S8-aminomethyldihydrolipoyllysine + Tetrahydrofolate <=> Dihydrolipoylprotein + 5,10-Methylenetetrahydrofolate + Ammonia (R04125, EC 2.1.2.10). Catalysed by glycine cleavage system T protein (aminomethyltransferase): gcvT (C2L65_15625), C2L65_26080.
5,10-Methylenetetrahydrofolate <=> Dihydrofolate. dUMP + 5,10-Methylenetetrahydrofolate <=> Dihydrofolate + dTMP (R02101, EC 2.1.1.45). Catalysed by thymidylate synthase: C2L65_04185.
Dihydrofolate <=> Tetrahydrofolate. Tetrahydrofolate + NAD+ <=> Dihydrofolate + NADH + H+ (R00936, EC 1.5.1.3). Catalysed by dihydrofolate reductase: C2L65_04135.
Dihydrofolate <=> Tetrahydrofolate. Tetrahydrofolate + NADP+ <=> Dihydrofolate + NADPH + H+ (R00939, EC 1.5.1.3). Catalysed by dihydrofolate reductase: C2L65_04135.
5,10-Methylenetetrahydrofolate => 5-Methyltetrahydrofolate. 5-Methyltetrahydrofolate + NAD+ <=> 5,10-Methylenetetrahydrofolate + NADH + H+ (R07168, EC 1.5.1.54). Catalysed by methylenetetrahydrofolate reductase (NADH): metF (C2L65_15155).
5,10-Methenyltetrahydrofolate => Folinic acid. Folinic acid <=> 5,10-Methenyltetrahydrofolate + H2O (R02300, EC 2.1.2.10). Catalysed by glycine cleavage system T protein (aminomethyltransferase): gcvT, C2L65_26080.
Folinic acid => 5,10-Methenyltetrahydrofolate. ATP + Folinic acid + H+ <=> ADP + Orthophosphate + 5,10-Methenyltetrahydrofolate (R02301, EC 6.3.3.2). Catalysed by 5-formyltetrahydrofolate cyclo-ligase: C2L65_15080.
5,10-Methenyltetrahydrofolate => Tetrahydrofolate. 5'-Phosphoribosylglycinamide + 5,10-Methenyltetrahydrofolate + H2O <=> 5'-Phosphoribosyl-N-formylglycinamide + Tetrahydrofolate (R04326, EC 2.1.2.2). Catalysed by phosphoribosylglycinamide formyltransferase 1: C2L65_03015.
10-Formyltetrahydrofolate => Tetrahydrofolate. 10-Formyltetrahydrofolate + H2O <=> Formate + Tetrahydrofolate (R00944, EC 3.5.1.10). Catalysed by formyltetrahydrofolate deformylase: purU (C2L65_01670), purU (C2L65_21470), purU (C2L65_26345).
10-Formyltetrahydrofolate <=> Tetrahydrofolate. 10-Formyltetrahydrofolate + 5'-Phosphoribosylglycinamide <=> Tetrahydrofolate + 5'-Phosphoribosyl-N-formylglycinamide (R04325, EC 2.1.2.2). Catalysed by phosphoribosylglycinamide formyltransferase 1: C2L65_03015.
10-Formyltetrahydrofolate <=> Tetrahydrofolate. 10-Formyltetrahydrofolate + 1-(5'-Phosphoribosyl)-5-amino-4-imidazolecarboxamide <=> Tetrahydrofolate + 1-(5'-Phosphoribosyl)-5-formamido-4-imidazolecarboxamide (R04560, EC 2.1.2.3). Catalysed by phosphoribosylaminoimidazolecarboxamide formyltransferase / IMP cyclohydrolase: purH (C2L65_13190).
Folate => Tetrahydrofolate. Tetrahydrofolate + 2 NAD+ <=> Folate + 2 NADH + 2 H+ (R00937, EC 1.5.1.3). Catalysed by dihydrofolate reductase: C2L65_04135.
Folate => Tetrahydrofolate. Tetrahydrofolate + 2 NADP+ <=> Folate + 2 NADPH + 2 H+ (R00940, EC 1.5.1.3). Catalysed by dihydrofolate reductase: C2L65_04135.
Folate <=> Dihydrofolate. Dihydrofolate + NAD+ <=> Folate + NADH + H+ (R02235, EC 1.5.1.3). Catalysed by dihydrofolate reductase: C2L65_04135.
Folate <=> Dihydrofolate. Dihydrofolate + NADP+ <=> Folate + NADPH + H+ (R02236, EC 1.5.1.3). Catalysed by dihydrofolate reductase: C2L65_04135.

[Other genes on the map]
lpdA (C2L65_05610): dihydrolipoyl dehydrogenase [K00382; EC 1.8.1.4]
lpdA (C2L65_09340): dihydrolipoyl dehydrogenase [K00382; EC 1.8.1.4]
gcvH (C2L65_15630): glycine cleavage system protein H [K02437]
gcvP (C2L65_15635): glycine dehydrogenase (aminomethyl-transferring) [K00281; EC 1.4.4.2]
C2L65_23215: dihydrolipoyl dehydrogenase [K00382; EC 1.8.1.4]
lpdA (C2L65_36245): dihydrolipoyl dehydrogenase [K00382; EC 1.8.1.4]

[Compounds on the reference map, across all species]
ATP; S-Adenosyl-L-methionine; S-Adenosyl-L-homocysteine; Glycine; L-Serine; L-Methionine; L-Cysteine; Tetrahydrofolate; Choline; 5,10-Methylenetetrahydrofolate; L-Homocysteine; Adenosine; Sarcosine; 10-Formyltetrahydrofolate; dTMP; dUMP; Dihydrofolate; 5-Methyltetrahydrofolate; 5,10-Methenyltetrahydrofolate; Folate; Betaine aldehyde; 5-Formiminotetrahydrofolate; Betaine; N,N-Dimethylglycine; L-Cystathionine; Folinic acid

This pathway is One carbon pool by folate - Paraburkholderia terrae.
KEGG pathway pter00670
Class: Metabolism > Metabolism of cofactors and vitamins

[Modules complete in this genome]
Tetrahydrofolate biosynthesis, GTP => THF (M00126)
Betaine biosynthesis, choline => betaine (M00555)
Glycine cleavage system (M00621)

[Related pathways]
Glycine, serine and threonine metabolism; Cysteine and methionine metabolism; Folate biosynthesis
